Organism: Pectobacterium fontis. Proteins placed by automatic annotation (unreviewed entries).

Member: 2-dehydro-3-deoxy-phosphogluconate aldolase (EC 4.1.2.14). Genes: OI69_00170 (A0A7V8L717)
  2-dehydro-3-deoxy-6-phospho-D-gluconate = D-glyceraldehyde 3-phosphate + pyruvate [RHEA:17089]

Pathway: glyoxylate and dicarboxylate metabolism (carbohydrate metabolism) in Pectobacterium fontis.
